Glycolysis in Lactobacillus iners DSM 13335

Class: Carbohydrate degradation. Proteins placed by automatic annotation (unreviewed entries).

Sub-pathway: D-glyceraldehyde 3-phosphate and glycerone phosphate from D-glucose
Step 2 of 4: glucose-6-phosphate isomerase (EC 5.3.1.9). Genes: pgi (HMPREF0520_1201, C8PDN1)
  alpha-D-glucose 6-phosphate = beta-D-fructose 6-phosphate [RHEA:11816]
Step 3 of 4: 6-phosphofructokinase (EC 2.7.1.11). Genes: pfkA (HMPREF0520_0178, C8PAQ8)
  beta-D-fructose 6-phosphate + ATP = beta-D-fructose 1,6-bisphosphate + ADP + H(+) [RHEA:16109]

Sub-pathway: D-glyceraldehyde 3-phosphate from glycerone phosphate
Step 1 of 1: triose-phosphate isomerase (EC 5.3.1.1). Genes: tpiA (HMPREF0520_0582, C8PBW2)
  D-glyceraldehyde 3-phosphate = dihydroxyacetone phosphate [RHEA:18585]

Sub-pathway: pyruvate from D-glyceraldehyde 3-phosphate
Step 2 of 5: phosphoglycerate kinase (EC 2.7.2.3). Genes: pgk (HMPREF0520_0581, C8PBW1)
  (2R)-3-phosphoglycerate + ATP = (2R)-3-phospho-glyceroyl phosphate + ADP [RHEA:14801]
Step 3 of 5: phosphoglycerate mutase (2,3-diphosphoglycerate-dependent) (EC 5.4.2.11); phosphoglycerate mutase (2,3-diphosphoglycerate-independent) (EC 5.4.2.12). Genes: gpm3 (HMPREF0520_0443, C8PBH3), gpm4 (HMPREF0520_0746, C8PCC6)
  (2R)-2-phosphoglycerate = (2R)-3-phosphoglycerate [RHEA:15901]
Step 4 of 5: phosphopyruvate hydratase (EC 4.2.1.11). Genes: eno (HMPREF0520_0076, C8PAF6), eno (HMPREF0520_0583, C8PBW3)
  (2R)-2-phosphoglycerate = phosphoenolpyruvate + H2O [RHEA:10164]
Step 5 of 5: pyruvate kinase (EC 2.7.1.40). Genes: pyk (HMPREF0520_0177, C8PAQ7)
  pyruvate + ATP = phosphoenolpyruvate + ADP + H(+) [RHEA:18157]
